One subsystem of EMBL GEMs Desulfosporosinus youngiae DSM 17734, a genome-scale metabolic model of Desulfosporosinus youngiae DSM 17734: 11 reactions and 5 genes.
The model file names no subsystems; reactions are grouped by the subsystem or pathway that their identifiers have in BiGG, VMH, KEGG or MetaCyc, so a group may be only a fragment of its pathway.

1. Murein D,D-carboxypeptidase (murein5p3p) (periplasm), EC 3.4.16.4
   H2O + Two linked disacharide pentapeptide and tripeptide murein units (uncrosslinked, middle of chain) -> D-Alanine + Two linked disacharide tetrapeptide and tripeptide murein units (uncrosslinked, middle of chain)  (periplasm)
   Genes: WP_007786189.1 or WP_042338578.1

2. Murein polymerizing transglycosylase
   2 Undecaprenyl-diphospho-N-acetylmuramoyl-(N-acetylglucosamine)-L-ala-D-glu-meso-2,6-diaminopimeloyl-D-ala-D-ala [cytosol] -> 2 H+ [cytosol] + 2 Undecaprenyl diphosphate [cytosol] + Two linked disacharide pentapeptide murein units (uncrosslinked, middle of chain) [periplasm]
   Genes: WP_007782921.1 or WP_042339732.1

3. Murein crosslinking transpeptidase 1A:(A2pm->D-ala) (periplasm)
   Two linked disacharide pentapeptide murein units (uncrosslinked, middle of chain) -> D-Alanine + Two disacharide linked murein units, pentapeptide crosslinked tetrapeptide (A2pm->D-ala) (middle of chain)  (periplasm)
   Genes: WP_007787032.1

4. Murein D,D-carboxypeptidase (murein5px4p) (periplasm), EC 3.4.16.4
   H2O + Two disacharide linked murein units, pentapeptide crosslinked tetrapeptide (A2pm->D-ala) (middle of chain) -> D-Alanine + Two disacharide linked murein units, tetrapeptide corsslinked tetrapeptide (A2pm->D-ala) (middle of chain)  (periplasm)
   Genes: WP_007786189.1 or WP_042338578.1

5. Murein crosslinking transpeptidase 1B:(A2pm->A2pm) (periplasm)
   Two linked disacharide pentapeptide murein units (uncrosslinked, middle of chain) -> D-Alanyl-D-alanine + Two disacharide linked murein units, pentapeptide corsslinked tripeptide (A2pm->A2pm) (middle of chain)  (periplasm)
   Genes: WP_007787032.1

6. Murein L,D-carboxypeptidase (murein5px3p) (periplasm), EC 3.4.17.13
   H2O + Two disacharide linked murein units, pentapeptide corsslinked tripeptide (A2pm->A2pm) (middle of chain) -> D-Alanyl-D-alanine + Two disacharide linked murein units, tripeptide crosslinked tripeptide (A2pm->A2pm) (middle of chain)  (periplasm)

7. Murein D,D-carboxypeptidase (murein5p5p) (periplasm), EC 3.4.16.4
   H2O + Two linked disacharide pentapeptide murein units (uncrosslinked, middle of chain) -> D-Alanine + Two linked disacharide pentapeptide and tetrapeptide murein units (uncrosslinked, middle of chain)  (periplasm)
   Genes: WP_007786189.1 or WP_042338578.1

8. Murein D,D-carboxypeptidase (murein5p4p) (periplasm), EC 3.4.16.4
   H2O + Two linked disacharide pentapeptide and tetrapeptide murein units (uncrosslinked, middle of chain) -> D-Alanine + Two linked disacharide tetrapeptide murein units (uncrosslinked, middle of chain)  (periplasm)
   Genes: WP_007786189.1 or WP_042338578.1

9. Murein polymerizing transglycosylase 2 (three linked units)
   Undecaprenyl-diphospho-N-acetylmuramoyl-(N-acetylglucosamine)-L-ala-D-glu-meso-2,6-diaminopimeloyl-D-ala-D-ala [cytosol] + Two linked disacharide pentapeptide murein units (uncrosslinked, middle of chain) [periplasm] -> H+ [cytosol] + Undecaprenyl diphosphate [cytosol] + Three linked disacharide pentapeptide murein units (uncrosslinked, middle of chain) [periplasm]

10. Murein crosslinking transpeptidase 1A:(A2pm->D-ala) (periplasm)
   Three linked disacharide pentapeptide murein units (uncrosslinked, middle of chain) -> 2 D-Alanine + Three disacharide linked murein units (pentapeptide crosslinked tetrapeptide (A2pm->D-ala) tetrapeptide corsslinked tetrapeptide (A2pm->D-ala)) (middle of chain)  (periplasm)
   Genes: WP_007787032.1

11. Murein D,D-carboxypeptidase (murein5px4px4p) (periplasm), EC 3.4.16.4
   H2O + Three disacharide linked murein units (pentapeptide crosslinked tetrapeptide (A2pm->D-ala) tetrapeptide corsslinked tetrapeptide (A2pm->D-ala)) (middle of chain) -> D-Alanine + Three disacharide linked murein units (tetrapeptide crosslinked tetrapeptide (A2pm->D-ala) & tetrapeptide corsslinked tetrapeptide (A2pm->D-ala)) (middle of chain)  (periplasm)
   Genes: WP_007786189.1 or WP_042338578.1

Genes: WP_007787032.1, WP_007786189.1, WP_042338578.1, WP_007782921.1, WP_042339732.1

Subsystem: Murein Biosynthesis